TGF-beta signaling pathway - Pollicipes pollicipes (gooseneck barnacle)
KEGG pathway ppoi04350
Organism: Pollicipes pollicipes (gooseneck barnacle) (Eukaryotes > Animals > other Arthropods > Crustaceans)
Derived from the reference map by orthology, which does not show that the pathway is active here.
Class: Environmental Information Processing > Signal transduction

The transforming growth factor-beta (TGF-beta) family members, which include TGF-betas, activins and bone morphogenetic proteins (BMPs), are structurally related secreted cytokines found in species ranging from worms and insects to mammals. A wide spectrum of cellular functions such as proliferation, apoptosis, differentiation and migration are regulated by TGF-beta family members. TGF-beta family member binds to the Type II receptor and recruits Type I, whereby Type II receptor phosphorylates and activates Type I. The Type I receptor, in turn, phosphorylates receptor-activated Smads ( R-Smads: Smad1, Smad2, Smad3, Smad5, and Smad8). Once phosphorylated, R-Smads associate with the co-mediator Smad, Smad4, and the heteromeric complex then translocates into the nucleus. In the nucleus, Smad complexes activate specific genes through cooperative interactions with other DNA-binding and coactivator (or co-repressor) proteins.

Interactions and regulation (reference wiring, genes placed by orthology)
- dpp/119111802 [BMP2] activates 119105812 [BMPR1B]/119106880 [BMPR1B]/119105872 [ACVR1].
- 119105812 [BMPR1B]/119106880 [BMPR1B]/119105872 [ACVR1] activates 119092023 [SMAD1] by phosphorylation.
- 119105812 [BMPR1B]/119106880 [BMPR1B]/119105872 [ACVR1] binds 119111123 [BMPR2] and fra.
- 119107482 [GREM] inhibits dpp/119111802 [BMP2]/119093251 [BMP7].
- dpp/119111802 [BMP2]/119093251 [BMP7] activates 119111123 [BMPR2].
- 119089949 [CHRD] inhibits dpp/119111802 [BMP2]/119093251 [BMP7].
- 119092023 [SMAD1] induces expression of 119090318 [ID2] group (119090318 [ID2], 119106116 [ID4], 119089595 [EMC], 119105911 [EMC]).
- 119109131 [ERK]/119109133 [ERK] inhibits 119092023 [SMAD1] and 119098469 [SMAD3].
- 119098367 [TMEM53] inhibits 119092023 [SMAD1].
- 119090580 [TGFBR1] activates 119098469 [SMAD3] by phosphorylation.
- 119089422 [SMAD6] inhibits 119098469 [SMAD3] and 119092023 [SMAD1].
- 119089422 [SMAD6] binds 119095278 [SMURF]/119095280 [SMURF].
- 119095278 [SMURF]/119095280 [SMURF] inhibits 119090580 [TGFBR1].
- 119098469 [SMAD3] activates the complex of 119096243 [TFDP1] + 119094820 [E2F4_5].
- The complex of SkpA + 119099374 [RBX1] group (119099374 [RBX1], 119099407 [RBX1], 119105838 [RBX1], 119105852 [RBX1]) inhibits 119098469 [SMAD3].
- 119097446 [TGIF1] inhibits 119098469 [SMAD3].
- 119105872 [ACVR1] activates 119098469 [SMAD3] by phosphorylation.
- 119091742 [RHOA]/119096712 [RHOA]/119107669 [RHOA] activates Rok.
- mts group (mts, 119093254 [PPP2R1], 119093270 [PPP2R1], 119109585 [PPP2R1]) activates 119110259 [RPS6KB] by dephosphorylation.

Genes
- SkpA (119107560): S-phase kinase-associated protein 1 [K03094]
- 119093254: serine\/threonine-protein phosphatase 2A 65 kDa regulatory subunit A alpha isoform-like [K03456]
- 119093270: serine\/threonine-protein phosphatase 2A 65 kDa regulatory subunit A alpha isoform-like [K03456]
- 119109585: serine\/threonine-protein phosphatase 2A 65 kDa regulatory subunit A alpha isoform-like [K03456]
- 119099374: RING-box protein 1A-like [K03868; EC 2.3.2.32]
- 119099407: RING-box protein 1A-like [K03868; EC 2.3.2.32]
- 119105838: RING-box protein 1A [K03868; EC 2.3.2.32]
- 119105852: RING-box protein 1A [K03868; EC 2.3.2.32]
- 119109131: LOW QUALITY PROTEIN: mitogen-activated protein kinase 1-like [K04371; EC 2.7.11.24]
- 119109133: LOW QUALITY PROTEIN: mitogen-activated protein kinase 1-like [K04371; EC 2.7.11.24]
- mts (119104250): serine/threonine-protein phosphatase 2A catalytic subunit beta isoform [K04382; EC 3.1.3.16]
- 119092162: histone acetyltransferase p300-like [K04498; EC 2.3.1.48]
- 119108070: CREB-binding protein-like [K04498; EC 2.3.1.48]
- 119091742: ras-like GTP-binding protein Rho1 [K04513]
- 119096712: rho-related GTP-binding protein RhoA-A-like [K04513]
- 119107669: ras-like GTP-binding protein Rho1 [K04513]
- Rok (119094833): rho-associated protein kinase 1-like isoform X1 [K04514; EC 2.7.11.39]
- 119111680: uncharacterized protein LOC119111680 [K04650]
- 119089949: chordin [K04657]
- dpp (119094030): bone morphogenetic protein 4 [K04662]
- 119111123: bone morphogenetic protein receptor type-2-like [K04671; EC 2.7.11.30]
- 119090580: TGF-beta receptor type-1-like isoform X1 [K04674; EC 2.7.11.30]
- 119105872: activin receptor type-1-like [K04675; EC 2.7.11.30]
- 119092023: protein mothers against dpp-like [K04676]
- 119089422: mothers against decapentaplegic homolog 6-like [K04677]
- 119095278: E3 ubiquitin-protein ligase SMURF2-like [K04678; EC 2.3.2.26]
- 119095280: LOW QUALITY PROTEIN: E3 ubiquitin-protein ligase SMURF1-like [K04678; EC 2.3.2.26]
- 119094820: transcription factor E2F4/5 [K04682]
- 119096243: transcription factor Dp-2-like [K04683]
- 119110259: ribosomal protein S6 kinase beta-1-like [K04688; EC 2.7.11.1]
- 119089282: histone deacetylase 1-like [K06067; EC 3.5.1.98]
- fra (119114951): neogenin [K06766]
- Sin3A (119112028): paired amphipathic helix protein Sin3a [K11644]
- 119105812: bone morphogenetic protein receptor type-1A-like [K13578; EC 2.7.11.30]
- 119106880: bone morphogenetic protein receptor type-1B-like [K13578; EC 2.7.11.30]
- 119090408: activin receptor type-2B-like [K13596; EC 2.7.11.30]
- 119093251: bone morphogenetic protein 7 [K16621]
- 119090318: DNA-binding protein inhibitor ID2 [K17693]
- 119106116: DNA-binding protein inhibitor ID4 [K17695]
- 119089595: DNA-binding protein inhibitor ID-1-like [K17696]
- 119105911: uncharacterized protein LOC119105911 [K17696]
- 119097446: homeobox protein TGIF1 [K19383]
- 119111802: bone morphogenetic protein 2 [K21283]
- 119107482: gremlin [K23318]
- 119098469: mothers against decapentaplegic homolog 3-like [K23605]
- 119098367: transmembrane protein 53-like [K28359]
